Organism: Zea mays
Source: MapMan bin assignment (MapMan store resource 537)

Genes assigned to this bin (4):
- LOC100273584 (Replication protein A DNA-binding subunit)
- LOC100280726 (uncharacterized LOC100280726)
- LOC100383373 (Replication protein A 70 kDa DNA-binding subunit A)
- LOC100285427 (uncharacterized LOC100285427)

MapMan bin: Cell division > DNA replication > elongation > single-stranded-DNA binding RPA complex > component RPA1
Identifier: 13.1.3.5.1
Parent bin: Cell division > DNA replication > elongation > single-stranded-DNA binding RPA complex
